# Cagra.4153s0023 targets

Organism: Capsella grandiflora
Source: PlantRegMap
Method: promoter motif matches that lie in conserved elements or pass the FunTFBS conservation filter

Targets with a functional binding site (FunTFBS) (28):
Cagra.0043s0009, Cagra.0503s0010, Cagra.0551s0045, Cagra.0698s0031, Cagra.0932s0015, Cagra.0964s0004, Cagra.10664s0003, Cagra.11546s0017, Cagra.1597s0015, Cagra.1629s0011, Cagra.1655s0021, Cagra.1681s0013, Cagra.1725s0109, Cagra.1954s0003, Cagra.2098s0070, Cagra.2098s0071, Cagra.2197s0046, Cagra.2337s0005, Cagra.4326s0004, Cagra.4395s0224, Cagra.5105s0003, Cagra.5414s0060, Cagra.5588s0021, Cagra.5641s0045, Cagra.6372s0005,
Cagra.6420s0007, Cagra.6943s0004, Cagra.9568s0010

Targets with a motif in a conserved element (190):
Cagra.0004s0003, Cagra.0007s0086, Cagra.0026s0048, Cagra.0050s0034, Cagra.0050s0067, Cagra.0056s0012, Cagra.0062s0034, Cagra.0068s0014, Cagra.0096s0065, Cagra.0114s0003, Cagra.0114s0040, Cagra.0117s0006, Cagra.0159s0001, Cagra.0202s0028, Cagra.0239s0022, Cagra.0248s0058, Cagra.0248s0093, Cagra.0263s0003, Cagra.0263s0009, Cagra.0263s0010, Cagra.0301s0111, Cagra.0306s0002, Cagra.0342s0057, Cagra.0345s0001, Cagra.0402s0004,
Cagra.0402s0073, Cagra.0402s0079, Cagra.0434s0024, Cagra.0434s0034, Cagra.0434s0058, Cagra.0434s0066, Cagra.0495s0066, Cagra.0558s0002, Cagra.0562s0029, Cagra.0562s0047, Cagra.0567s0013, Cagra.0568s0066, Cagra.0569s0030, Cagra.0605s0033, Cagra.0612s0078, Cagra.0612s0086, Cagra.0622s0010, Cagra.0622s0011, Cagra.0647s0002, Cagra.0666s0009, Cagra.0666s0017, Cagra.0666s0041, Cagra.0686s0071, Cagra.0686s0072, Cagra.0698s0032,
Cagra.0716s0002, Cagra.0799s0081, Cagra.0824s0006, Cagra.0824s0007, Cagra.0824s0089, Cagra.0839s0006, Cagra.0876s0038, Cagra.0876s0039, Cagra.0884s0003, Cagra.0891s0051, Cagra.0891s0052, Cagra.0897s0045, Cagra.0909s0034, Cagra.0925s0011, Cagra.0946s0042, Cagra.1013s0040, Cagra.1036s0058, Cagra.1074s0001, Cagra.1105s0003, Cagra.1110s0006, Cagra.1179s0001, Cagra.1195s0012, Cagra.12215s0005, Cagra.12428s0003, Cagra.1264s0008,
Cagra.1301s0011, Cagra.1360s0006, Cagra.1383s0015, Cagra.1383s0054, Cagra.13923s0007, Cagra.1517s0003, Cagra.1517s0004, Cagra.1517s0045, Cagra.15509s0001, Cagra.1632s0002, Cagra.1637s0004, Cagra.1642s0081, Cagra.16459s0003, Cagra.1655s0003, Cagra.1655s0056, Cagra.1671s0051, Cagra.1671s0081, Cagra.1671s0087, Cagra.1671s0210, Cagra.1696s0022, Cagra.1725s0112, Cagra.1742s0008, Cagra.1742s0031, Cagra.1744s0002, Cagra.1796s0007,
Cagra.1884s0011, Cagra.1914s0019, Cagra.1961s0009, Cagra.1961s0010, Cagra.1961s0097, Cagra.1968s0012, Cagra.2007s0014, Cagra.2175s0026, Cagra.2179s0050, Cagra.2231s0002, Cagra.2238s0028, Cagra.22718s0003, Cagra.2306s0005, Cagra.2346s0010, Cagra.2350s0068, Cagra.2374s0018, Cagra.2374s0019, Cagra.23907s0009, Cagra.2406s0001, Cagra.2453s0015, Cagra.2460s0035, Cagra.2515s0071, Cagra.2564s0018, Cagra.2636s0022, Cagra.2692s0018,
Cagra.2692s0024, Cagra.2783s0001, Cagra.2848s0078, Cagra.2913s0008, Cagra.2925s0044, Cagra.2991s0025, Cagra.2991s0029, Cagra.2997s0002, Cagra.3025s0005, Cagra.3132s0002, Cagra.3132s0013, Cagra.3166s0042, Cagra.3166s0046, Cagra.3356s0074, Cagra.3364s0021, Cagra.3374s0004, Cagra.3501s0138, Cagra.3501s0146, Cagra.3501s0158, Cagra.3517s0004, Cagra.3517s0006, Cagra.3704s0006, Cagra.3706s0025, Cagra.3706s0026, Cagra.3807s0012,
Cagra.3807s0030, Cagra.4006s0008, Cagra.4031s0038, Cagra.4093s0022, Cagra.4093s0031, Cagra.4153s0021, Cagra.4169s0010, Cagra.4237s0016, Cagra.4237s0017, Cagra.4306s0008, Cagra.4327s0005, Cagra.4395s0015, Cagra.4395s0125, Cagra.4395s0127, Cagra.4610s0002, Cagra.4627s0005, Cagra.4686s0012, Cagra.4715s0007, Cagra.4894s0012, Cagra.4894s0013, Cagra.4909s0048, Cagra.5058s0006, Cagra.5120s0002, Cagra.5414s0027, Cagra.5414s0045,
Cagra.5770s0010, Cagra.5770s0011, Cagra.6152s0004, Cagra.6152s0005, Cagra.6160s0036, Cagra.6254s0030, Cagra.6296s0002, Cagra.6757s0001, Cagra.6845s0030, Cagra.6845s0053, Cagra.6942s0001, Cagra.7234s0002, Cagra.7352s0015, Cagra.7365s0005, Cagra.9217s0033
